FMN biosynthesis in Rhodotorula graminis WP1

Class: Cofactor biosynthesis. Proteins placed by automatic annotation (unreviewed entries).

Other members. Genes: RHOBADRAFT_39313 (A0A0P9EHC1)
